Phosphonate and phosphinate metabolism in Entamoeba dispar (strain ATCC PRA-260 / SAW760)
Subsystem of Path2Models BMID000000140639, a genome-scale metabolic model of Entamoeba dispar (strain ATCC PRA-260 / SAW760). It holds 2 reactions and 5 genes.
The model assigns no subsystems; reactions are grouped by the KEGG pathway of their KEGG reaction, so a group may be only a fragment of its pathway. Arrows are two-way because the pipeline did not curate directions.

reaction | equation | compartment | EC | gene rule | PMID
MNXR59739_i: CMP-2-aminoethylphosphonate:1,2-diacylglycerol ethanolaminephosphotransferase | H(+) + CMP + Diacylglyceryl-2-aminoethylphosphonate ⇌ 1,2-diacyl-sn-glycerol + CMP-2-aminoethylphosphonate | intracellular | 2.7.8.1 | EDI_043930 or EDI_049570 or EDI_144550 | -
MNXR55321_i: CTP:ethanolamine-phosphate cytidylyltransferase | H(+) + diphosphate(3-) + CMP-2-aminoethylphosphonate ⇌ (2-aminoethyl)phosphonic acid zwitterion + CTP(3-) | intracellular | 2.7.7.14 | EDI_013070 or EDI_204270 | -